Galactose metabolism in Bifidobacterium pseudocatenulatum ERR1203976
Subsystem of AGORA2 Bifidobacterium pseudocatenulatum ERR1203976, a genome-scale metabolic model of Bifidobacterium pseudocatenulatum ERR1203976, version 2.01. It holds 6 reactions and 15 genes.

- H2O + Lactose => D-Galactose + D-glucose in the cytosol. b-galactosidase (EC 3.2.1.23), encoded by ERR1203976.contigs.RAST.CDS.117 or ERR1203976.contigs.RAST.CDS.1171 or ERR1203976.contigs.RAST.CDS.111 or ERR1203976.contigs.RAST.CDS.201 or ERR1203976.contigs.RAST.CDS.763 or ERR1203976.contigs.RAST.CDS.115 or ERR1203976.contigs.RAST.CDS.389 or ERR1203976.contigs.RAST.CDS.114 or ERR1203976.contigs.RAST.CDS.223.
- ATP + D-Galactose => ADP + D-galactopyranose 1-phosphate + H+ in the cytosol. Galactokinase (EC 2.7.1.6), encoded by ERR1203976.contigs.RAST.CDS.300.
- D-galactopyranose 1-phosphate + H+ + UTP <=> Diphosphate + UDP-D-galactose(2-) in the cytosol. Galactose-1-Phosphate Uridylyltransferase (EC 2.7.7.10, 2.7.7.64), encoded by ERR1203976.contigs.RAST.CDS.301.
- UDPglucose <=> UDP-D-galactose(2-) in the cytosol. UDPglucose 4-Epimerase (EC 5.1.3.2), encoded by ERR1203976.contigs.RAST.CDS.491 or ERR1203976.contigs.RAST.CDS.845 or ERR1203976.contigs.RAST.CDS.843.
- D-galactopyranose 1-phosphate + UDPglucose <=> D-Glucose 1-phosphate + UDP-D-galactose(2-) in the cytosol. UDPglucose-Hexose-1-Phosphate Uridylyltransferase (EC 2.7.7.12), no gene assigned.
- D-Glucose 1-phosphate + H+ + UTP <=> Diphosphate + UDPglucose in the cytosol. UTP-Glucose-1-Phosphate Uridylyltransferase (EC 2.7.7.9), encoded by ERR1203976.contigs.RAST.CDS.1639.